Regulon: 935661 targets
Species: Arabidopsis lyrata
Database: PlantRegMap
Method: promoter motif matches that lie in conserved elements or pass the FunTFBS conservation filter

Targets with a functional binding site (FunTFBS) (31):
319056, 325180, 336372, 344496, 350119, 359144, 472749, 473236, 473471, 476133, 477828, 482607, 482845, 483781, 487340, 487692, 488020, 489454, 490205, 490488, 888531, 891601, 895324, 909830, 933396,
935996, 941935, 943621, 943622, 944116, 947132

Targets with a motif in a conserved element (119):
311954, 316416, 317692, 317848, 322556, 323986, 326242, 326812, 327776, 332725, 333988, 347894, 351234, 470318, 470378, 470379, 471079, 471873, 472107, 472973, 473384, 473765, 473856, 475003, 475108,
475162, 475285, 475300, 476004, 476456, 476668, 477115, 477455, 477561, 477790, 478830, 478975, 479439, 480865, 482149, 482394, 482686, 482897, 483601, 483622, 483824, 484221, 484455, 485048, 485395,
485778, 486239, 486245, 486516, 487592, 487707, 487745, 488048, 488066, 489094, 489303, 489354, 489785, 489940, 490356, 491154, 492473, 492959, 494258, 494259, 494993, 495266, 496399, 496427, 496560,
887453, 887883, 888624, 890287, 892980, 897856, 901560, 902923, 903430, 911052, 913857, 914000, 914004, 916997, 918920, 919014, 920443, 920584, 921902, 922349, 925648, 925964, 929399, 930451, 931920,
932285, 933559, 936142, 936451, 940170, 940537, 941312, 941554, 943348, 943413, 944223, 944375, 946201, 946475, 946981, 947869, 948881, 949045, 950495
